EMBL GEMs Pseudomonas syringae pv tomato str DC3000: Cell Envelope Biosynthesis
Organism: Pseudomonas syringae pv tomato str DC3000
122 reactions and 56 genes.
The model file names no subsystems; reactions are grouped by the subsystem or pathway that their identifiers have in BiGG, VMH, KEGG or MetaCyc, so a group may be only a fragment of its pathway.

reaction | equation | compartment | EC | gene rule | PMID
3OAR40: 3-oxoacyl-[acyl-carrier-protein] reductase (n-C4:0) | Acetoacetyl-ACP + H+ + NADPH ⇌ (3R)-3-Hydroxyacyl-[acyl-carrier protein] + NADP+ | cytosol | 1.1.1.100 | NP_790590.1 or NP_790892.1 or NP_792211.1 or NP_793605.1 or NP_794135.1 | -
3HAD40: 3-hydroxyacyl-[acyl-carrier-protein] dehydratase (n-C4:0) | (3R)-3-Hydroxyacyl-[acyl-carrier protein] → But-2-enoyl-[acyl-carrier protein] + H2O | cytosol | 4.2.1.58 | NP_791370.1 or NP_792032.1 or NP_794431.1 | -
EAR40x: Enoyl-[acyl-carrier-protein] reductase (NADH) (n-C4:0) | But-2-enoyl-[acyl-carrier protein] + H+ + NADH → Butyryl-ACP (n-C4:0ACP) + NAD+ | cytosol | 2.3.1.- | NP_792769.1 or NP_793495.1 | -
3OAS60: 3-oxoacyl-[acyl-carrier-protein] synthase (n-C6:0) | Butyryl-ACP (n-C4:0ACP) + H+ + Malonyl-[acyl-carrier protein] → 3-Oxohexanoyl-[acyl-carrier protein] + Acyl carrier protein + CO2 | cytosol | 2.3.1.86 | NP_791739.1 or NP_792031.1 or NP_793603.1 or NP_794839.1 or NP_794842.1 | -
3OAR60: 3-oxoacyl-[acyl-carrier-protein] reductase (n-C6:0) | 3-Oxohexanoyl-[acyl-carrier protein] + H+ + NADPH ⇌ (R)-3-Hydroxyhexanoyl-[acyl-carrier protein] + NADP+ | cytosol | 2.3.1.86 | NP_790590.1 or NP_790892.1 or NP_792211.1 or NP_793605.1 or NP_794135.1 | -
3HAD60: 3-hydroxyacyl-[acyl-carrier-protein] dehydratase (n-C6:0) | (R)-3-Hydroxyhexanoyl-[acyl-carrier protein] → H2O + Trans-Hex-2-enoyl-[acyl-carrier protein] | cytosol | 4.2.1.59 | NP_791370.1 or NP_792032.1 or NP_794431.1 | -
EAR60x: Enoyl-[acyl-carrier-protein] reductase (NADH) (n-C6:0) | H+ + NADH + Trans-Hex-2-enoyl-[acyl-carrier protein] → Hexanoyl-ACP (n-C6:0ACP) + NAD+ | cytosol | 2.3.1.- | NP_792769.1 or NP_793495.1 | -
3OAS80: 3-oxoacyl-[acyl-carrier-protein] synthase (n-C8:0) | H+ + Hexanoyl-ACP (n-C6:0ACP) + Malonyl-[acyl-carrier protein] → 3-Oxooctanoyl-[acyl-carrier protein] + Acyl carrier protein + CO2 | cytosol | 2.3.1.86 | NP_791739.1 or NP_792031.1 or NP_793603.1 or NP_794839.1 or NP_794842.1 | -
3OAR80: 3-oxoacyl-[acyl-carrier-protein] reductase (n-C8:0) | 3-Oxooctanoyl-[acyl-carrier protein] + H+ + NADPH ⇌ (R)-3-Hydroxyoctanoyl-[acyl-carrier protein] + NADP+ | cytosol | 2.3.1.86 | NP_790590.1 or NP_790892.1 or NP_792211.1 or NP_793605.1 or NP_794135.1 | -
3HAD80: 3-hydroxyacyl-[acyl-carrier-protein] dehydratase (n-C8:0) | (R)-3-Hydroxyoctanoyl-[acyl-carrier protein] → H2O + Trans-Oct-2-enoyl-[acyl-carrier protein] | cytosol | 4.2.1.59 | NP_791370.1 or NP_792032.1 or NP_794431.1 | -
EAR80x: Enoyl-[acyl-carrier-protein] reductase (NADH) (n-C8:0) | H+ + NADH + Trans-Oct-2-enoyl-[acyl-carrier protein] → NAD+ + Octanoyl-ACP (n-C8:0ACP) | cytosol | 2.3.1.- | NP_792769.1 or NP_793495.1 | -
3OAS100: 3-oxoacyl-[acyl-carrier-protein] synthase (n-C10:0) | H+ + Malonyl-[acyl-carrier protein] + Octanoyl-ACP (n-C8:0ACP) → 3-Oxodecanoyl-[acyl-carrier protein] + Acyl carrier protein + CO2 | cytosol | 2.3.1.86 | NP_791739.1 or NP_792031.1 or NP_793603.1 or NP_794839.1 or NP_794842.1 | -
3OAR100: 3-oxoacyl-[acyl-carrier-protein] reductase (n-C10:0) | 3-Oxodecanoyl-[acyl-carrier protein] + H+ + NADPH ⇌ (R)-3-Hydroxydecanoyl-[acyl-carrier protein] + NADP+ | cytosol | 2.3.1.86 | NP_790590.1 or NP_790892.1 or NP_792211.1 or NP_793605.1 or NP_794135.1 | -
3HAD100: 3-hydroxyacyl-[acyl-carrier-protein] dehydratase (n-C10:0) | (R)-3-Hydroxydecanoyl-[acyl-carrier protein] → H2O + Trans-Dec-2-enoyl-[acyl-carrier protein] | cytosol | 4.2.1.59 | NP_791370.1 or NP_792032.1 or NP_794431.1 | -
EAR100x: Enoyl-[acyl-carrier-protein] reductase (NADH) (n-C10:0) | H+ + NADH + Trans-Dec-2-enoyl-[acyl-carrier protein] → Decanoyl-ACP (n-C10:0ACP) + NAD+ | cytosol | 2.3.1.- | NP_792769.1 or NP_793495.1 | -
3OAS120: 3-oxoacyl-[acyl-carrier-protein] synthase (n-C12:0) | Decanoyl-ACP (n-C10:0ACP) + H+ + Malonyl-[acyl-carrier protein] → 3-Oxododecanoyl-[acyl-carrier protein] + Acyl carrier protein + CO2 | cytosol | 2.3.1.86 | NP_791739.1 or NP_792031.1 or NP_793603.1 or NP_794839.1 or NP_794842.1 | -
3OAR120: 3-oxoacyl-[acyl-carrier-protein] reductase (n-C12:0) | 3-Oxododecanoyl-[acyl-carrier protein] + H+ + NADPH ⇌ (R)-3-Hydroxydodecanoyl-[acyl-carrier protein] + NADP+ | cytosol | 2.3.1.86 | NP_790590.1 or NP_790892.1 or NP_792211.1 or NP_793605.1 or NP_794135.1 | -
3HAD120: 3-hydroxyacyl-[acyl-carrier-protein] dehydratase (n-C12:0) | (R)-3-Hydroxydodecanoyl-[acyl-carrier protein] → H2O + Trans-Dodec-2-enoyl-[acyl-carrier protein] | cytosol | 4.2.1.59 | NP_791370.1 or NP_792032.1 or NP_794431.1 | -
EAR120x: Enoyl-[acyl-carrier-protein] reductase (NADH) (n-C12:0) | H+ + NADH + Trans-Dodec-2-enoyl-[acyl-carrier protein] → Dodecanoyl-ACP (n-C12:0ACP) + NAD+ | cytosol | 2.3.1.- | NP_792769.1 or NP_793495.1 | -
3OAS140: 3-oxoacyl-[acyl-carrier-protein] synthase (n-C14:0) | Dodecanoyl-ACP (n-C12:0ACP) + H+ + Malonyl-[acyl-carrier protein] → 3-Oxotetradecanoyl-[acyl-carrier protein] + Acyl carrier protein + CO2 | cytosol | 2.3.1.86 | NP_791739.1 or NP_792031.1 or NP_793603.1 or NP_794839.1 or NP_794842.1 | -
3OAR140: 3-oxoacyl-[acyl-carrier-protein] reductase (n-C14:0) | 3-Oxotetradecanoyl-[acyl-carrier protein] + H+ + NADPH ⇌ (R)-3-Hydroxytetradecanoyl-[acyl-carrier protein] + NADP+ | cytosol | 2.3.1.86 | NP_790590.1 or NP_790892.1 or NP_792211.1 or NP_793605.1 or NP_794135.1 | -
3HAD140: 3-hydroxyacyl-[acyl-carrier-protein] dehydratase (n-C14:0) | (R)-3-Hydroxytetradecanoyl-[acyl-carrier protein] → H2O + Trans-Tetradec-2-enoyl-[acyl-carrier protein] | cytosol | 4.2.1.59 | NP_791370.1 or NP_792032.1 or NP_794431.1 | -
EAR140x: Enoyl-[acyl-carrier-protein] reductase (NADH) (n-C14:0) | H+ + NADH + Trans-Tetradec-2-enoyl-[acyl-carrier protein] → Myristoyl-ACP (n-C14:0ACP) + NAD+ | cytosol | 2.3.1.- | NP_792769.1 or NP_793495.1 | -
3OAS160: 3-oxoacyl-[acyl-carrier-protein] synthase (n-C16:0) | H+ + Malonyl-[acyl-carrier protein] + Myristoyl-ACP (n-C14:0ACP) → 3-Oxohexadecanoyl-[acyl-carrier protein] + Acyl carrier protein + CO2 | cytosol | 2.3.1.86 | NP_791739.1 or NP_792031.1 or NP_793603.1 or NP_794839.1 or NP_794842.1 | -
3OAR160: 3-oxoacyl-[acyl-carrier-protein] reductase (n-C16:0) | 3-Oxohexadecanoyl-[acyl-carrier protein] + H+ + NADPH ⇌ R-3-hydroxypalmitoyl-[acyl-carrier protein] + NADP+ | cytosol | 2.3.1.86 | NP_790590.1 or NP_790892.1 or NP_792211.1 or NP_793605.1 or NP_794135.1 | -
3HAD160: 3-hydroxyacyl-[acyl-carrier-protein] dehydratase (n-C16:0) | R-3-hydroxypalmitoyl-[acyl-carrier protein] → H2O + Trans-Hexadec-2-enoyl-[acyl-carrier protein] | cytosol | 4.2.1.59 | NP_791370.1 or NP_792032.1 or NP_794431.1 | -
EAR160x: Enoyl-[acyl-carrier-protein] reductase (NADH) (n-C16:0) | H+ + NADH + Trans-Hexadec-2-enoyl-[acyl-carrier protein] → NAD+ + Palmitoyl-ACP (n-C16:0ACP) | cytosol | 1.3.1.9 | NP_792769.1 or NP_793495.1 | -
3OAS180: 3-oxoacyl-[acyl-carrier-protein] synthase (n-C18:0) | H+ + Malonyl-[acyl-carrier protein] + Palmitoyl-ACP (n-C16:0ACP) → 3-Oxooctadecanoyl-[acyl-carrier protein] + Acyl carrier protein + CO2 | cytosol | 2.3.1.41 | NP_791739.1 or NP_792031.1 or NP_794839.1 or NP_794842.1 | -
3OAR180: 3-oxoacyl-[acyl-carrier-protein] reductase (n-C18:0) | 3-Oxooctadecanoyl-[acyl-carrier protein] + H+ + NADPH ⇌ (R)-3-Hydroxyoctadecanoyl-[acyl-carrier protein] + NADP+ | cytosol | 1.1.1.100 | NP_790590.1 or NP_790892.1 or NP_792211.1 or NP_793605.1 or NP_794135.1 | -
3HAD180: 3-hydroxyacyl-[acyl-carrier-protein] dehydratase (n-C18:0) | (R)-3-Hydroxyoctadecanoyl-[acyl-carrier protein] → H2O + Trans-octadec-2-enoyl-[acyl-carrier protein] | cytosol | 4.2.1.61 | NP_791370.1 or NP_792032.1 or NP_794431.1 | -
EAR180x: Enoyl-[acyl-carrier-protein] reductase (NADH) (n-C18:0) | H+ + NADH + Trans-octadec-2-enoyl-[acyl-carrier protein] → NAD+ + Octadecanoyl-ACP (n-C18:0ACP) | cytosol | 1.3.1.9 | NP_792769.1 or NP_793495.1 | -
EAR180y: Enoyl-[acyl-carrier-protein] reductase (NADPH) (n-C18:0) | H+ + NADPH + Trans-octadec-2-enoyl-[acyl-carrier protein] → NADP+ + Octadecanoyl-ACP (n-C18:0ACP) | cytosol | 1.3.1.10 | NP_793495.1 | -
AACPS1: Acyl-[acyl-carrier-protein] synthetase (n-C14:0) | Acyl carrier protein + ATP + Tetradecanoate (n-C14:0) → AMP + Myristoyl-ACP (n-C14:0ACP) + Diphosphate | cytosol | 6.2.1.20 | NP_793670.1 | -
FA140ACPHi: Fatty-acyl-ACP hydrolase | H2O + Myristoyl-ACP (n-C14:0ACP) → Acyl carrier protein + H+ + Tetradecanoate (n-C14:0) | cytosol | 3.1.2.14 | NP_794110.1 | -
AACPS2: Acyl-[acyl-carrier-protein] synthetase  (n-C14:1) | Acyl carrier protein + ATP + Tetradecenoate (n-C14:1) → AMP + Diphosphate + Cis-tetradec-7-enoyl-[acyl-carrier protein] (n-C14:1) | cytosol | 6.2.1.20 | NP_793670.1 | -
3OAS161: 3-oxoacyl-[acyl-carrier-protein] synthase (n-C16:1) | H+ + Malonyl-[acyl-carrier protein] + Cis-tetradec-7-enoyl-[acyl-carrier protein] (n-C14:1) → 3-oxo-cis-palm-9-eoyl-[acyl-carrier protein] + Acyl carrier protein + CO2 | cytosol | 2.3.1.41 | NP_791739.1 or NP_792031.1 or NP_794839.1 | -
3OAR161: 3-oxoacyl-[acyl-carrier-protein] reductase (n-C16:1) | 3-oxo-cis-palm-9-eoyl-[acyl-carrier protein] + H+ + NADPH → (R)-3-hydroxy-cis-palm-9-eoyl-[acyl-carrier protein] + NADP+ | cytosol | 1.1.1.100 | NP_790590.1 or NP_790892.1 or NP_792211.1 or NP_793605.1 or NP_794135.1 | -
3HAD161: 3-hydroxyacyl-[acyl-carrier-protein] dehydratase (n-C16:1) | (R)-3-hydroxy-cis-palm-9-eoyl-[acyl-carrier protein] → H2O + Trans-3-cis-9-palmitoleoyl-[acyl-carrier protein] | cytosol | 4.2.1.61 | NP_791370.1 or NP_792032.1 or NP_794431.1 | -
EAR161x: Enoyl-[acyl-carrier-protein] reductase (NADH) (n-C16:1) | H+ + NADH + Trans-3-cis-9-palmitoleoyl-[acyl-carrier protein] → Cis-hexadec-9-enoyl-[acyl-carrier protein] (n-C16:1) + NAD+ | cytosol | 1.3.1.9 | NP_792769.1 or NP_793495.1 | -
3OAS181: 3-oxoacyl-[acyl-carrier-protein] synthase (n-C18:1) | H+ + Cis-hexadec-9-enoyl-[acyl-carrier protein] (n-C16:1) + Malonyl-[acyl-carrier protein] → 3-oxo-cis-vacc-11-enoyl-[acyl-carrier protein] + Acyl carrier protein + CO2 | cytosol | 2.3.1.179 | NP_791739.1 or NP_792031.1 or NP_794839.1 or NP_794842.1 | -
3OAR181: 3-oxoacyl-[acyl-carrier-protein] reductase (n-C18:1) | 3-oxo-cis-vacc-11-enoyl-[acyl-carrier protein] + H+ + NADPH → (R)-3-hydroxy-cis-vacc-11-enoyl-[acyl-carrier protein] + NADP+ | cytosol | 1.1.1.100 | NP_790590.1 or NP_790892.1 or NP_792211.1 or NP_793605.1 or NP_794135.1 | -
3HAD181: 3-hydroxyacyl-[acyl-carrier-protein] dehydratase (n-C18:1) | (R)-3-hydroxy-cis-vacc-11-enoyl-[acyl-carrier protein] → H2O + Trans-3-cis-11-vacceoyl-[acyl-carrier protein] | cytosol | 4.2.1.61 | NP_791370.1 or NP_792032.1 or NP_794431.1 | -
EAR181x: Enoyl-[acyl-carrier-protein] reductase (NADH) (n-C18:1) | H+ + NADH + Trans-3-cis-11-vacceoyl-[acyl-carrier protein] → NAD+ + Cis-octadec-11-enoyl-[acyl-carrier protein] (n-C18:1) | cytosol | 1.3.1.9 | NP_792769.1 or NP_793495.1 | -
EAR181y: Enoyl-[acyl-carrier-protein] reductase (NADPH) (n-C18:1) | H+ + NADPH + Trans-3-cis-11-vacceoyl-[acyl-carrier protein] → NADP+ + Cis-octadec-11-enoyl-[acyl-carrier protein] (n-C18:1) | cytosol | 1.3.1.10 | NP_793495.1 | -
AACPS3: Acyl-[acyl-carrier-protein] synthetase  (n-C16:0) | Acyl carrier protein + ATP + Hexadecanoate (n-C16:0) → AMP + Palmitoyl-ACP (n-C16:0ACP) + Diphosphate | cytosol | 6.2.1.20 | NP_793670.1 | -
FA160ACPHi: Fatty-acyl-ACP hydrolase | H2O + Palmitoyl-ACP (n-C16:0ACP) → Acyl carrier protein + H+ + Hexadecanoate (n-C16:0) | cytosol | 3.1.2.14 | NP_794110.1 | -
AACPS4: Acyl-[acyl-carrier-protein] synthetase  (n-C16:1) | Acyl carrier protein + ATP + Hexadecenoate (n-C16:1) → AMP + Cis-hexadec-9-enoyl-[acyl-carrier protein] (n-C16:1) + Diphosphate | cytosol | - | NP_793670.1 | -
FA161ACPHi: Fatty-acyl-ACP hydrolase | H2O + Cis-hexadec-9-enoyl-[acyl-carrier protein] (n-C16:1) → Acyl carrier protein + H+ + Hexadecenoate (n-C16:1) | cytosol | 3.1.2.14 | NP_794110.1 | -
AACPS5: Acyl-[acyl-carrier-protein] synthetase  (n-C18:1) | Acyl carrier protein + ATP + Octadecenoate (n-C18:1) → AMP + Cis-octadec-11-enoyl-[acyl-carrier protein] (n-C18:1) + Diphosphate | cytosol | - | NP_793670.1 | -
AACPS6: Acyl-[acyl-carrier-protein] synthetase  (n-C18:0) | Acyl carrier protein + ATP + Octadecanoate (n-C18:0) → AMP + Octadecanoyl-ACP (n-C18:0ACP) + Diphosphate | cytosol | 6.2.1.20 | NP_793670.1 | -
AACPS7: Acyl-[acyl-carrier-protein] synthetase  (n-C12:0) | Acyl carrier protein + ATP + Dodecanoate (n-C12:0) → AMP + Dodecanoyl-ACP (n-C12:0ACP) + Diphosphate | cytosol | 6.2.1. | NP_793670.1 | -
FA120ACPHi: Fatty-acyl-ACP hydrolase | Dodecanoyl-ACP (n-C12:0ACP) + H2O → Acyl carrier protein + Dodecanoate (n-C12:0) + H+ | cytosol | 3.1.2.21 | NP_794110.1 | -
AACPS8: Acyl-[acyl-carrier-protein] synthetase  (n-C10:0) | Acyl carrier protein + ATP + Decanoate (n-C10:0) → AMP + Decanoyl-ACP (n-C10:0ACP) + Diphosphate | cytosol | 6.2.1.20 | NP_793670.1 | -
FA100ACPHi: Fatty-acyl-ACP hydrolase | Decanoyl-ACP (n-C10:0ACP) + H2O → Acyl carrier protein + Decanoate (n-C10:0) + H+ | cytosol | 3.1.2.21 | NP_794110.1 | -
AACPS9: Acyl-[acyl-carrier-protein] synthetase  (n-C8:0) | Acyl carrier protein + ATP + Octanoate (n-C8:0) → AMP + Octanoyl-ACP (n-C8:0ACP) + Diphosphate | cytosol | 6.2.1. | NP_793670.1 | -
FA80ACPHi: Fatty-acyl-ACP hydrolase | H2O + Octanoyl-ACP (n-C8:0ACP) → Acyl carrier protein + H+ + Octanoate (n-C8:0) | cytosol | 3.1.2.21 | NP_794110.1 | -
EAR161y: Enoyl-[acyl-carrier-protein] reductase (NADPH) (n-C16:1) | H+ + NADPH + Trans-3-cis-9-palmitoleoyl-[acyl-carrier protein] → Cis-hexadec-9-enoyl-[acyl-carrier protein] (n-C16:1) + NADP+ | cytosol | 1.3.1.10 | NP_793495.1 | -
FA141ACPHi: Fatty-acyl-ACP hydrolase | H2O + Cis-tetradec-7-enoyl-[acyl-carrier protein] (n-C14:1) → Acyl carrier protein + H+ + Tetradecenoate (n-C14:1) | cytosol | 3.1.2.14 | NP_794110.1 | -
EAR160y: Enoyl-[acyl-carrier-protein] reductase (NADPH) (n-C16:0) | H+ + NADPH + Trans-Hexadec-2-enoyl-[acyl-carrier protein] → NADP+ + Palmitoyl-ACP (n-C16:0ACP) | cytosol | 1.3.1.10 | NP_793495.1 | -
EAR140y: Enoyl-[acyl-carrier-protein] reductase (NADPH) (n-C14:0) | H+ + NADPH + Trans-Tetradec-2-enoyl-[acyl-carrier protein] → Myristoyl-ACP (n-C14:0ACP) + NADP+ | cytosol | 2.3.1.86 | NP_793495.1 | -
EAR120y: Enoyl-[acyl-carrier-protein] reductase (NADPH) (n-C12:0) | H+ + NADPH + Trans-Dodec-2-enoyl-[acyl-carrier protein] → Dodecanoyl-ACP (n-C12:0ACP) + NADP+ | cytosol | 2.3.1.86 | NP_793495.1 | -
EAR100y: Enoyl-[acyl-carrier-protein] reductase (NADPH) (n-C10:0) | H+ + NADPH + Trans-Dec-2-enoyl-[acyl-carrier protein] → Decanoyl-ACP (n-C10:0ACP) + NADP+ | cytosol | 2.3.1.86 | NP_793495.1 | -
T2DECAI: Trans-2-decenoyl-ACP isomerase | Trans-Dec-2-enoyl-[acyl-carrier protein] ⇌ Cis-dec-3-enoyl-[acyl-carrier protein] (n-C10:1) | cytosol | - | NP_792032.1 | -
3OAS121: 3-oxoacyl-[acyl-carrier-protein] synthase (n-C12:1) | Cis-dec-3-enoyl-[acyl-carrier protein] (n-C10:1) + H+ + Malonyl-[acyl-carrier protein] → 3-oxo-cis-dodec-5-enoyl-[acyl-carrier protein] + Acyl carrier protein + CO2 | cytosol | 2.3.1.41 | NP_791739.1 or NP_792031.1 or NP_794839.1 | -
3OAR121: 3-oxoacyl-[acyl-carrier-protein] reductase (n-C12:1) | 3-oxo-cis-dodec-5-enoyl-[acyl-carrier protein] + H+ + NADPH → (R)-3-hydroxy-cis-dodec-5-enoyl-[acyl-carrier protein] + NADP+ | cytosol | 1.1.1.100 | NP_790590.1 or NP_790892.1 or NP_792211.1 or NP_793605.1 or NP_794135.1 | -
3HAD121: 3-hydroxyacyl-[acyl-carrier-protein] dehydratase (n-C12:1) | (R)-3-hydroxy-cis-dodec-5-enoyl-[acyl-carrier protein] → H2O + Trans-3-cis-5-dodecenoyl-[acyl-carrier protein] | cytosol | 4.2.1.61 | NP_791370.1 or NP_792032.1 or NP_794431.1 | -
EAR121x: Enoyl-[acyl-carrier-protein] reductase (NADH) (n-C12:1) | H+ + NADH + Trans-3-cis-5-dodecenoyl-[acyl-carrier protein] → Cis-dodec-5-enoyl-[acyl-carrier protein] (n-C12:1) + NAD+ | cytosol | 1.3.1.9 | NP_792769.1 or NP_793495.1 | -
3OAS141: 3-oxoacyl-[acyl-carrier-protein] synthase (n-C14:1) | Cis-dodec-5-enoyl-[acyl-carrier protein] (n-C12:1) + H+ + Malonyl-[acyl-carrier protein] → 3-oxo-cis-myristol-7-eoyl-[acyl-carrier protein] + Acyl carrier protein + CO2 | cytosol | 2.3.1.41 | NP_791739.1 or NP_792031.1 or NP_794839.1 | -
3OAR141: 3-oxoacyl-[acyl-carrier-protein] reductase (n-C14:1) | 3-oxo-cis-myristol-7-eoyl-[acyl-carrier protein] + H+ + NADPH → (R)-3-hydroxy-cis-myristol-7-eoyl-[acyl-carrier protein] + NADP+ | cytosol | 1.1.1.100 | NP_790590.1 or NP_790892.1 or NP_792211.1 or NP_793605.1 or NP_794135.1 | -
3HAD141: 3-hydroxyacyl-[acyl-carrier-protein] dehydratase (n-C14:1) | (R)-3-hydroxy-cis-myristol-7-eoyl-[acyl-carrier protein] → H2O + Trans-3-cis-7-myristoleoyl-[acyl-carrier protein] | cytosol | 4.2.1.61 | NP_791370.1 or NP_792032.1 or NP_794431.1 | -
EAR141x: Enoyl-[acyl-carrier-protein] reductase (NADH) (n-C14:1) | H+ + NADH + Trans-3-cis-7-myristoleoyl-[acyl-carrier protein] → NAD+ + Cis-tetradec-7-enoyl-[acyl-carrier protein] (n-C14:1) | cytosol | 1.3.1.9 | NP_792769.1 or NP_793495.1 | -
EAR141y: Enoyl-[acyl-carrier-protein] reductase (NADPH) (n-C14:1) | H+ + NADPH + Trans-3-cis-7-myristoleoyl-[acyl-carrier protein] → NADP+ + Cis-tetradec-7-enoyl-[acyl-carrier protein] (n-C14:1) | cytosol | 1.3.1.10 | NP_793495.1 | -
EAR121y: Enoyl-[acyl-carrier-protein] reductase (NADPH) (n-C12:1) | H+ + NADPH + Trans-3-cis-5-dodecenoyl-[acyl-carrier protein] → Cis-dodec-5-enoyl-[acyl-carrier protein] (n-C12:1) + NADP+ | cytosol | 1.3.1.10 | NP_793495.1 | -
EAR80y: Enoyl-[acyl-carrier-protein] reductase (NADPH) (n-C8:0) | H+ + NADPH + Trans-Oct-2-enoyl-[acyl-carrier protein] → NADP+ + Octanoyl-ACP (n-C8:0ACP) | cytosol | 2.3.1.86 | NP_793495.1 | -
EAR60y: Enoyl-[acyl-carrier-protein] reductase (NADPH) (n-C6:0) | H+ + NADPH + Trans-Hex-2-enoyl-[acyl-carrier protein] → Hexanoyl-ACP (n-C6:0ACP) + NADP+ | cytosol | 2.3.1.86 | NP_793495.1 | -
EAR40y: Enoyl-[acyl-carrier-protein] reductase (NADPH) (n-C4:0) | But-2-enoyl-[acyl-carrier protein] + H+ + NADPH → Butyryl-ACP (n-C4:0ACP) + NADP+ | cytosol | 2.3.1.86 | NP_793495.1 | -
ALAALAr: D-alanine-D-alanine ligase (reversible) | 2 D-Alanine + ATP ⇌ ADP + D-Alanyl-D-alanine + H+ + Phosphate | cytosol | 6.3.2.4 | NP_793943.1 or NP_794160.1 | -
UGMDDS: UDP-N-acetylmuramoyl-L-alanyl-D-glutamyl-meso-2,6-diaminopimeloyl-D-alanyl-D-alanine synthetase | D-Alanyl-D-alanine + ATP + UDP-N-acetylmuramoyl-L-alanyl-D-gamma-glutamyl-meso-2,6-diaminopimelate → ADP + H+ + Phosphate + UDP-N-acetylmuramoyl-L-alanyl-D-glutamyl-meso-2,6-diaminopimeloyl-D-alanyl-D-alanine | cytosol | 6.3.2.10 | NP_794166.1 | -
PAPPT3: Phospho-N-acetylmuramoyl-pentapeptide-transferase (meso-2,6-diaminopimelate) | Undecaprenyl phosphate + UDP-N-acetylmuramoyl-L-alanyl-D-glutamyl-meso-2,6-diaminopimeloyl-D-alanyl-D-alanine → Undecaprenyl-diphospho-N-acetylmuramoyl-L-alanyl-D-glutamyl-meso-2,6-diaminopimeloyl-D-alanyl-D-alanine + UMP | cytosol | 2.7.8.13 | NP_794165.1 | -
UAGPT3: UDP-N-acetylglucosamine-N-acetylmuramyl-(pentapeptide)pyrophosphoryl-undecaprenol N-acetylglucosamine transferase | UDP-N-acetyl-D-glucosamine + Undecaprenyl-diphospho-N-acetylmuramoyl-L-alanyl-D-glutamyl-meso-2,6-diaminopimeloyl-D-alanyl-D-alanine → H+ + Undecaprenyl-diphospho-N-acetylmuramoyl-(N-acetylglucosamine)-L-ala-D-glu-meso-2,6-diaminopimeloyl-D-ala-D-ala + UDP | cytosol | 2.4.1.227 | NP_794162.1 | -
ETHAAL: Ethanolamine ammonia-lyase | Ethanolamine → Acetaldehyde + Ammonium | cytosol | 4.3.1.7 | NP_790573.1 and NP_790574.1 | -
FACOAL100t2pp: Fatty-acid-CoA ligase (decanoate transport via vectoral Co-A coupling) | ATP [cytosol] + CoA [cytosol] + Decanoate (n-C10:0) [periplasm] + H+ [periplasm] → AMP [cytosol] + Decanoyl-CoA (n-C10:0CoA) [cytosol] + H+ [cytosol] + Diphosphate [cytosol] | several | - | NP_790982.1 or NP_793858.1 or NP_793859.1 | -
FACOAE100: Fatty-acid-CoA thioesterase (decanoate) | Decanoyl-CoA (n-C10:0CoA) + H2O → CoA + Decanoate (n-C10:0) + H+ | cytosol | 3.1.2.2 | NP_794411.1 | -
FACOAL120t2pp: Fatty-acid-CoA ligase (dodecanoate transport via vectoral Co-A coupling) | ATP [cytosol] + CoA [cytosol] + Dodecanoate (n-C12:0) [periplasm] + H+ [periplasm] → AMP [cytosol] + Dodecanoyl-CoA (n-C12:0CoA) [cytosol] + H+ [cytosol] + Diphosphate [cytosol] | several | - | NP_790982.1 or NP_793858.1 or NP_793859.1 | -
FACOAE120: Fatty-acid-CoA thioesterase (dodecanoate) | Dodecanoyl-CoA (n-C12:0CoA) + H2O → CoA + Dodecanoate (n-C12:0) + H+ | cytosol | 3.1.2.2 | NP_794411.1 | -
FACOAL140t2pp: Fatty-acid-CoA ligase (tetradecanoate transport via vectoral Co-A coupling) | ATP [cytosol] + CoA [cytosol] + H+ [periplasm] + Tetradecanoate (n-C14:0) [periplasm] → AMP [cytosol] + H+ [cytosol] + Diphosphate [cytosol] + Tetradecanoyl-CoA (n-C14:0CoA) [cytosol] | several | - | NP_790982.1 or NP_793858.1 or NP_793859.1 | -
FACOAE140: Fatty-acid-CoA thioesterase (tetradecanoate) | H2O + Tetradecanoyl-CoA (n-C14:0CoA) → CoA + H+ + Tetradecanoate (n-C14:0) | cytosol | 3.1.2.2 | NP_794411.1 or NP_795244.1 | -
FACOAL141t2pp: Fatty-acid-CoA ligase (tetradecenoate transport via vectoral Co-A coupling) | ATP [cytosol] + CoA [cytosol] + H+ [periplasm] + Tetradecenoate (n-C14:1) [periplasm] → AMP [cytosol] + H+ [cytosol] + Diphosphate [cytosol] + Tetradecenoyl-CoA (n-C14:1CoA) [cytosol] | several | - | NP_790982.1 | -
FACOAE141: Fatty-acid-CoA thioesterase (tetradecenoate) | H2O + Tetradecenoyl-CoA (n-C14:1CoA) → CoA + H+ + Tetradecenoate (n-C14:1) | cytosol | - | NP_794411.1 | -
FACOAL160t2pp: Fatty-acid-CoA ligase (hexadecanoate transport via vectoral Co-A coupling) | ATP [cytosol] + CoA [cytosol] + H+ [periplasm] + Hexadecanoate (n-C16:0) [periplasm] → AMP [cytosol] + H+ [cytosol] + Palmitoyl-CoA (n-C16:0CoA) [cytosol] + Diphosphate [cytosol] | several | - | NP_790982.1 or NP_793858.1 or NP_793859.1 | -
FACOAE160: Fatty-acid-CoA thioesterase (hexadecanoate) | H2O + Palmitoyl-CoA (n-C16:0CoA) → CoA + H+ + Hexadecanoate (n-C16:0) | cytosol | 3.1.2.22 | NP_794411.1 or NP_795244.1 | -
FACOAL161t2pp: Fatty-acid-CoA ligase (hexadecenoate transport via vectoral Co-A coupling) | ATP [cytosol] + CoA [cytosol] + H+ [periplasm] + Hexadecenoate (n-C16:1) [periplasm] → AMP [cytosol] + H+ [cytosol] + Hexadecenoyl-CoA (n-C16:1CoA) [cytosol] + Diphosphate [cytosol] | several | - | NP_790982.1 | -
FACOAE161: Fatty-acid-CoA thioesterase (hexadecenoate) | H2O + Hexadecenoyl-CoA (n-C16:1CoA) → CoA + H+ + Hexadecenoate (n-C16:1) | cytosol | - | NP_794411.1 or NP_795244.1 | -
FACOAL180t2pp: Fatty-acid-CoA ligase (octadecanoate transport via vectoral Co-A coupling) | ATP [cytosol] + CoA [cytosol] + H+ [periplasm] + Octadecanoate (n-C18:0) [periplasm] → AMP [cytosol] + H+ [cytosol] + Diphosphate [cytosol] + Stearoyl-CoA (n-C18:0CoA) [cytosol] | several | - | NP_790982.1 | -
FACOAE180: Fatty-acid-CoA thioesterase (octadecanoate) | H2O + Stearoyl-CoA (n-C18:0CoA) → CoA + H+ + Octadecanoate (n-C18:0) | cytosol | 3.1.2.2 | NP_794411.1 | -
FACOAL181t2pp: Fatty-acid-CoA ligase (octadecenoate transport via vectoral Co-A coupling) | ATP [cytosol] + CoA [cytosol] + H+ [periplasm] + Octadecenoate (n-C18:1) [periplasm] → AMP [cytosol] + H+ [cytosol] + Octadecenoyl-CoA (n-C18:1CoA) [cytosol] + Diphosphate [cytosol] | several | - | NP_790982.1 | -
FACOAE181: Fatty-acid-CoA thioesterase (octadecenoate) | H2O + Octadecenoyl-CoA (n-C18:1CoA) → CoA + H+ + Octadecenoate (n-C18:1) | cytosol | - | NP_794411.1 | -
FACOAL60t2pp: Fatty-acid-CoA ligase (hexanoate transport via vectoral Co-A coupling) | ATP [cytosol] + CoA [cytosol] + H+ [periplasm] + Hexanoate (n-C6:0) [periplasm] → AMP [cytosol] + H+ [cytosol] + Hexanoyl-CoA (n-C6:0CoA) [cytosol] + Diphosphate [cytosol] | several | - | NP_790982.1 or NP_793858.1 or NP_793859.1 | -
FACOAE60: Fatty-acid-CoA thioesterase (hexanoate) | H2O + Hexanoyl-CoA (n-C6:0CoA) → CoA + H+ + Hexanoate (n-C6:0) | cytosol | - | NP_794411.1 | -
FACOAL80t2pp: Fatty-acid-CoA ligase (octanoate transport via vectoral Co-A coupling) | ATP [cytosol] + CoA [cytosol] + H+ [periplasm] + Octanoate (n-C8:0) [periplasm] → AMP [cytosol] + H+ [cytosol] + Octanoyl-CoA (n-C8:0CoA) [cytosol] + Diphosphate [cytosol] | several | - | NP_790982.1 or NP_793858.1 or NP_793859.1 | -
FACOAE80: Fatty-acid-CoA thioesterase (octanoate) | H2O + Octanoyl-CoA (n-C8:0CoA) → CoA + H+ + Octanoate (n-C8:0) | cytosol | - | NP_794411.1 | -
G1PACT: Glucosamine-1-phosphate N-acetyltransferase | Acetyl-CoA + D-Glucosamine 1-phosphate → N-Acetyl-D-glucosamine 1-phosphate + CoA + H+ | cytosol | 2.3.1.157 | NP_795315.1 | -
UAGDP: UDP-N-acetylglucosamine diphosphorylase | N-Acetyl-D-glucosamine 1-phosphate + H+ + UTP → Diphosphate + UDP-N-acetyl-D-glucosamine | cytosol | 2.7.7.23 | NP_795315.1 | -
UAGCVT: UDP-N-acetylglucosamine 1-carboxyvinyltransferase | Phosphoenolpyruvate + UDP-N-acetyl-D-glucosamine → Phosphate + UDP-N-acetyl-3-O-(1-carboxyvinyl)-D-glucosamine | cytosol | 2.5.1.7 | NP_794195.1 | -
UAPGR: UDP-N-acetylenolpyruvoylglucosamine reductase | H+ + NADPH + UDP-N-acetyl-3-O-(1-carboxyvinyl)-D-glucosamine → NADP+ + UDP-N-acetylmuramate | cytosol | 1.3.1.98 | NP_793614.1 | -
UAMAS: UDP-N-acetylmuramoyl-L-alanine synthetase | L-Alanine + ATP + UDP-N-acetylmuramate → ADP + H+ + Phosphate + UDP-N-acetylmuramoyl-L-alanine | cytosol | 6.3.2.8 | NP_794161.1 | -
UAMAGS: UDP-N-acetylmuramoyl-L-alanyl-D-glutamate synthetase | ATP + D-Glutamate + UDP-N-acetylmuramoyl-L-alanine → ADP + H+ + Phosphate + UDP-N-acetylmuramoyl-L-alanyl-D-glutamate | cytosol | 6.3.2.9 | NP_794164.1 | -
UAAGDS: UDP-N-acetylmuramoyl-L-alanyl-D-glutamyl-meso-2,6-diaminopimelate synthetase | Meso-2,6-Diaminoheptanedioate + ATP + UDP-N-acetylmuramoyl-L-alanyl-D-glutamate → ADP + H+ + Phosphate + UDP-N-acetylmuramoyl-L-alanyl-D-gamma-glutamyl-meso-2,6-diaminopimelate | cytosol | 6.3.2.13 | NP_794167.1 | -
G1PTT: Glucose-1-phosphate thymidylyltransferase | DTTP + D-Glucose 1-phosphate + H+ → DTDPglucose + Diphosphate | cytosol | 2.7.7.24 | NP_790910.1 or NP_790913.1 | -
TDPGDH: DTDPglucose 4,6-dehydratase | DTDPglucose → DTDP-4-dehydro-6-deoxy-D-glucose + H2O | cytosol | 4.2.1.46 | NP_790552.1 or NP_790889.1 or NP_790915.1 or NP_795123.1 | -
TDPDRE: DTDP-4-dehydrorhamnose 3,5-epimerase | DTDP-4-dehydro-6-deoxy-D-glucose → DTDP-4-dehydro-6-deoxy-L-mannose | cytosol | 5.1.3.13 | NP_790911.1 | -
TDPDRR: DTDP-4-dehydrorhamnose reductase | DTDP-4-dehydro-6-deoxy-L-mannose + H+ + NADPH → DTDP-L-rhamnose + NADP+ | cytosol | 1.1.1.133 | NP_790524.1 or NP_790914.1 | -
GALUi: UTP-glucose-1-phosphate uridylyltransferase (irreversible) | D-Glucose 1-phosphate + H+ + UTP → Diphosphate + UDPglucose | cytosol | 2.7.7.9 | NP_792905.1 | -
UDPGD: UDPglucose 6-dehydrogenase | H2O + 2 NAD+ + UDPglucose → 3 H+ + 2 NADH + UDP-D-glucuronate | cytosol | 1.1.1.22 | NP_791073.1 or NP_792689.1 | -
GF6PTA: Glutamine-fructose-6-phosphate transaminase | D-Fructose 6-phosphate + L-Glutamine → D-Glucosamine 6-phosphate + L-Glutamate | cytosol | 2.6.1.16 | NP_795313.1 | -
PGAMT: Phosphoglucosamine mutase | D-Glucosamine 1-phosphate ⇌ D-Glucosamine 6-phosphate | cytosol | 5.4.2.10 | NP_792830.1 or NP_794248.1 | -
GLUR: Glutamate racemase | D-Glutamate ⇌ L-Glutamate | cytosol | 5.1.1.3 | NP_790946.1 | -
MI1PP: Myo-inositol 1-phosphatase | H2O + 1D-myo-Inositol 1-phosphate → Myo-Inositol + Phosphate | cytosol | 3.1.3.25 | NP_791245.1 | -
UDCPDP: Undecaprenyl-diphosphatase | H2O + Undecaprenyl diphosphate → H+ + Phosphate + Undecaprenyl phosphate | cytosol | - | NP_792933.1 | -
UPLA4NT: Undecaprenyl phosphate 4-amino-4-deoxy L-arabinose synthase | Undecaprenyl phosphate + Uridine 5''-diphospho-{beta}-4-deoxy-4-amino-L-arabinose → Undecaprenyl phosphate-4-amino-4-deoxy-L-arabinose + UDP | cytosol | - | NP_790905.1 | -
GDPMNP: GDP-mannose phyrophosphatase | GDP-D-mannose + H2O → GMP + 2 H+ + D-Mannose 1-phosphate | cytosol | 3.6.1.21 | - | -
MAN1PT2: Mannose-1-phosphate guanylyltransferase (GDP) | GDP + H+ + D-Mannose 1-phosphate → GDP-D-mannose + Phosphate | cytosol | 2.7.7.22 | NP_790403.1 or NP_791062.1 | -

Genes: NP_791370.1, NP_792032.1, NP_794431.1, NP_790590.1, NP_790892.1, NP_792211.1, NP_793605.1, NP_794135.1, NP_791739.1, NP_792031.1, NP_793603.1, NP_794839.1, NP_794842.1, NP_793670.1, NP_793943.1, NP_794160.1, NP_792769.1, NP_793495.1, NP_790573.1, NP_790574.1, NP_794110.1, NP_794411.1, NP_795244.1, NP_790982.1, NP_793858.1, NP_793859.1, NP_795315.1, NP_790910.1, NP_790913.1, NP_792905.1, NP_795313.1, NP_790946.1, NP_790403.1, NP_791062.1, NP_791245.1, NP_794165.1, NP_792830.1, NP_794248.1, NP_790911.1, NP_790524.1, NP_790914.1, NP_790552.1, NP_790889.1, NP_790915.1, NP_795123.1, NP_794167.1, NP_794195.1, NP_794162.1, NP_794164.1, NP_794161.1, NP_793614.1, NP_792933.1, NP_791073.1, NP_792689.1, NP_794166.1, NP_790905.1